Regulon: Zosma77g00500 targets
Species: Zostera marina
Database: PlantRegMap
Method: promoter scan with the factor's binding motif, no further support

Genes with the motif in their promoter (134):
Zosma101g00190, Zosma102g00030, Zosma103g00830, Zosma103g00840, Zosma106g00290, Zosma109g00380, Zosma110g00370, Zosma117g00840, Zosma11g00030, Zosma11g00220, Zosma123g00230, Zosma123g00240, Zosma123g00410, Zosma125g00610, Zosma128g00100, Zosma133g00440, Zosma145g00010, Zosma145g00020, Zosma147g00270, Zosma14g00250, Zosma14g01170, Zosma154g00490, Zosma160g00240, Zosma161g00570, Zosma161g00710,
Zosma169g00080, Zosma16g01430, Zosma171g00440, Zosma173g00230, Zosma174g00380, Zosma17g00080, Zosma183g00220, Zosma183g00230, Zosma186g00250, Zosma187g00220, Zosma189g00270, Zosma18g00150, Zosma18g01040, Zosma192g00110, Zosma194g00080, Zosma19g00470, Zosma19g01040, Zosma1g01260, Zosma202g00240, Zosma20g00930, Zosma20g01380, Zosma222g00040, Zosma22g00670, Zosma234g00130, Zosma239g00170,
Zosma243g00090, Zosma248g00030, Zosma248g00040, Zosma249g00050, Zosma249g00060, Zosma249g00210, Zosma24g00550, Zosma24g00560, Zosma252g00080, Zosma25g00680, Zosma262g00110, Zosma266g00010, Zosma26g00140, Zosma26g01140, Zosma27g01480, Zosma286g00160, Zosma28g00910, Zosma292g00220, Zosma29g00450, Zosma29g01420, Zosma29g01430, Zosma2g00430, Zosma2g00440, Zosma31g01100, Zosma32g00740,
Zosma34g00570, Zosma35g00850, Zosma368g00020, Zosma379g00130, Zosma37g00240, Zosma37g00760, Zosma38g00280, Zosma3g01620, Zosma3g01630, Zosma418g00050, Zosma445g00040, Zosma452g00130, Zosma467g00190, Zosma477g00130, Zosma47g00400, Zosma47g00410, Zosma47g00450, Zosma48g00400, Zosma48g00450, Zosma4g00580, Zosma4g01120, Zosma4g01130, Zosma506g00060, Zosma52g01390, Zosma53g00870,
Zosma53g00900, Zosma552g00070, Zosma558g00090, Zosma586g00010, Zosma58g00360, Zosma593g00040, Zosma5g00560, Zosma5g00580, Zosma5g00620, Zosma5g01440, Zosma5g01580, Zosma5g01720, Zosma5g01730, Zosma63g00690, Zosma64g00810, Zosma65g00100, Zosma68g00310, Zosma6g00120, Zosma6g00340, Zosma6g01790, Zosma70g00620, Zosma71g00110, Zosma722g00040, Zosma72g00630, Zosma74g00280,
Zosma74g00390, Zosma81g01060, Zosma81g01230, Zosma84g00500, Zosma85g00630, Zosma85g01200, Zosma91g00250, Zosma95g00220, Zosma9g01270
